Organism: Brevibacillus fluminis. Proteins placed by automatic annotation (unreviewed entries).

Sub-pathway: sn-glycerol 3-phosphate from glycerol
Step 1 of 1: glycerol kinase (EC 2.7.1.30). Genes: glpK (EDM56_05140, A0A3M8DTD7)
  glycerol + ATP = sn-glycerol 3-phosphate + ADP + H(+) [RHEA:21644]

Sub-pathway: glycerone phosphate from sn-glycerol 3-phosphate (anaerobic route)
Step 1 of 1: glycerol-3-phosphate dehydrogenase (EC 1.1.5.3). Genes: EDM56_05145 (A0A3M8DVM1)
  a quinone + sn-glycerol 3-phosphate = dihydroxyacetone phosphate + a quinol [RHEA:18977]

Pathway: glycerol degradation via glycerol kinase pathway (polyol metabolism) in Brevibacillus fluminis.
